MapMan bin: Protein homeostasis > ubiquitin-proteasome system > membrane-associated protein degradation
Species: Malus domestica
Database: MapMan bin assignment (PLAZA 5.0)
Identifier: 19.2.4
Parent bin: Protein homeostasis > ubiquitin-proteasome system
Child terms with annotated genes: Protein homeostasis > ubiquitin-proteasome system > membrane-associated protein degradation > CDC48-NPL4-UFD1 chaperone complex (17); Protein homeostasis > ubiquitin-proteasome system > membrane-associated protein degradation > ER-associated protein degradation (ERAD) (46); Protein homeostasis > ubiquitin-proteasome system > membrane-associated protein degradation > chloroplast-associated protein degradation (CHLORAD) (4); Protein homeostasis > ubiquitin-proteasome system > membrane-associated protein degradation > lipid droplet-associated protein degradation (LDAD) (2); Protein homeostasis > ubiquitin-proteasome system > membrane-associated protein degradation > inner nuclear membrane-associated protein degradation (INMAD) (4)

Protein homeostasis > ubiquitin-proteasome system > membrane-associated protein degradation > CDC48-NPL4-UFD1 chaperone complex (17):
MD02G1066100, MD03G1088700, MD03G1125700, MD03G1274300, MD04G1094400, MD05G1055400, MD06G1170300, MD09G1249100, MD10G1062700, MD11G1097700, MD11G1142500, MD11G1296800, MD12G1114300, MD14G1175800, MD15G1196800, MD16G1060100, MD17G1241700

Protein homeostasis > ubiquitin-proteasome system > membrane-associated protein degradation > ER-associated protein degradation (ERAD) (46):
MD11G1040100, MD00G1177400, MD02G1068100, MD10G1138200, MD07G1195500, MD09G1229800, MD10G1139400, MD11G1144800, MD00G1137800, MD02G1018200, MD02G1118900, MD13G1130400, MD09G1060800, MD13G1043000, MD05G1343600, MD16G1249500, MD10G1318700, MD09G1087400, MD03G1039600, MD16G1043900, MD10G1023400, MD15G1232900, MD06G1053000, MD17G1228500, MD06G1227600,
MD09G1017300, MD12G1238800, MD01G1125800, MD15G1199700, MD17G1075700, MD05G1134300, MD07G1308100, MD12G1084200, MD10G1082200, MD07G1307700, MD07G1249900, MD05G1213500, MD14G1236800, MD01G1235300, MD17G1018100, MD17G1076200, MD04G1059900, MD02G1182900, MD17G1056200, MD05G1213200, MD15G1162200

Protein homeostasis > ubiquitin-proteasome system > membrane-associated protein degradation > chloroplast-associated protein degradation (CHLORAD) (4):
MD03G1270200, MD11G1291200, MD11G1291000, MD11G1174200

Protein homeostasis > ubiquitin-proteasome system > membrane-associated protein degradation > lipid droplet-associated protein degradation (LDAD) (2):
- MD06G1114700
- MD14G1136100

Protein homeostasis > ubiquitin-proteasome system > membrane-associated protein degradation > inner nuclear membrane-associated protein degradation (INMAD) (4):
- MD09G1112600
- MD10G1326800
- MD17G1102700
- MD05G1352600
